Protein homeostasis > ubiquitin-proteasome system > ubiquitin-fold protein deconjugation > RUB deconjugation
Tripterygium wilfordii, MapMan bin assignment (PLAZA 5.0)

Identifier: 19.2.3.3
Parent bin: Protein homeostasis > ubiquitin-proteasome system > ubiquitin-fold protein deconjugation
Child terms with annotated genes: Protein homeostasis > ubiquitin-proteasome system > ubiquitin-fold protein deconjugation > RUB deconjugation > COP9 signalosome complex (17); Protein homeostasis > ubiquitin-proteasome system > ubiquitin-fold protein deconjugation > RUB deconjugation > deneddylase activities (4)

Protein homeostasis > ubiquitin-proteasome system > ubiquitin-fold protein deconjugation > RUB deconjugation > COP9 signalosome complex (17):
TWI32G1088, TWI23G1177, TWI14G1012, TWI56G0324, TWI14G0209, TWI39G0164, TWI23G1123, TWI34G1526, TWI75G1397, TWI14G0809, TWI14G0166, TWI79G0192, TWI36G0899, TWI59G1064, TWI38G1388, TWI23G0403, TWI23G0630

Protein homeostasis > ubiquitin-proteasome system > ubiquitin-fold protein deconjugation > RUB deconjugation > deneddylase activities (4):
TWI34G1431 TWI60G0129 TWI75G0497 TWI15G0458
